Organism: Daucus carota
Source: MapMan bin assignment (PLAZA 5.0)

Protease (2):
DCAR_016767, DCAR_013907

Protease (2):
DCAR_009779, DCAR_003385

Stabilizing factor (3):
DCAR_002366 DCAR_030687 DCAR_030688

Factor (1):
DCAR_022334

Photoprotective factor (1):
DCAR_006594

Assembly factor (1):
DCAR_026486

Assembly factor (1):
DCAR_023818

Assembly factor (1):
DCAR_011208

Assembly factor (1):
DCAR_017474

MapMan bin: Photosynthesis > photophosphorylation > photosystem II > repair and reassembly cycle
Identifier: 1.1.1.4
Parent bin: Photosynthesis > photophosphorylation > photosystem II
Child terms with annotated genes: Photosynthesis > photophosphorylation > photosystem II > repair and reassembly cycle > protease (FtsH1/5) (2); Photosynthesis > photophosphorylation > photosystem II > repair and reassembly cycle > protease (FtsH2/8) (2); Photosynthesis > photophosphorylation > photosystem II > repair and reassembly cycle > stabilizing factor (ELIP) (3); Photosynthesis > photophosphorylation > photosystem II > repair and reassembly cycle > repair factor (PPL1) (1); Photosynthesis > photophosphorylation > photosystem II > repair and reassembly cycle > photoprotective factor (MPH1) (1); Photosynthesis > photophosphorylation > photosystem II > repair and reassembly cycle > assembly factor (HHL1) (1); Photosynthesis > photophosphorylation > photosystem II > repair and reassembly cycle > assembly factor (MET1) (1); Photosynthesis > photophosphorylation > photosystem II > repair and reassembly cycle > assembly factor (CYP38) (1); Photosynthesis > photophosphorylation > photosystem II > repair and reassembly cycle > assembly factor (LQY1) (1)
